Fatty Acid Metabolism in Nocardiopsis sinuspersici UTMC102
Subsystem of EMBL GEMs Nocardiopsis sinuspersici UTMC102, a genome-scale metabolic model of Nocardiopsis sinuspersici UTMC102. It holds 5 reactions and 1 gene.
The model file names no subsystems; reactions are grouped by the subsystem or pathway that their identifiers have in BiGG, VMH, KEGG or MetaCyc, so a group may be only a fragment of its pathway.

- Dodecanoate (n-C12:0) + 3 H+ + Malonyl-CoA + 2 NADPH -> CO2 + CoA + H2O + 2 NADP+ + Tetradecanoate (n-C14:0) in the cytosol. Fatty acid synthase  n C140 (EC 2.3.1.85), encoded by WP_077690952.1.
- H2O + Phosphatidyl 1D myo inositol -> 1,2-Diacyl-sn-glycerol (dihexadecanoyl, n-C16:0) + H+ + 1D-myo-Inositol 1-phosphate in the cytosol. PLCD, no gene assigned.
- H2O + Phosphatidylethanolamine (dihexadecanoyl, n-C16:0) -> 2-Acyl-sn-glycero-3-phosphoethanolamine (n-C16:0) + H+ + Hexadecanoate (n-C16:0) in the cytosol. PLIPA1E160 (EC 3.1.1.32), no gene assigned.
- H2O + Phosphatidylethanolamine (dioctadecanoyl, n-C18:0) -> 2-Acyl-sn-glycero-3-phosphoethanolamine (n-C18:0) + H+ + Octadecanoate (n-C18:0) in the cytosol. PLIPA1E180 (EC 3.1.1.32), no gene assigned.
- 3 H+ + Malonyl-CoA + 2 NADPH + Octadecanoate (n-C18:0) -> CO2 + CoA + H2O + 2 NADP+ + Arachidic acid in the cytosol. FAS200, no gene assigned.